A KEGG organism pathway
Organism: Burkholderia thailandensis E254 (Prokaryotes > Bacteria > Betaproteobacteria > Burkholderia)
The steps and any description are KEGG's general ones. This genome's genes are matched to them by orthology.

Reaction sequence 1:
1. 3-Phospho-D-glycerate => 3-Phosphonooxypyruvate. 3-Phospho-D-glycerate + NAD+ <=> 3-Phosphonooxypyruvate + NADH + H+ (R01513, EC 1.1.1.95). Catalysed by D-3-phosphoglycerate dehydrogenase / 2-oxoglutarate reductase: BTN_2120, BTN_3881, BTN_920.
2. 3-Phosphonooxypyruvate => O-Phospho-L-serine. O-Phospho-L-serine + 2-Oxoglutarate <=> 3-Phosphonooxypyruvate + L-Glutamate (R04173, EC 2.6.1.52). Catalysed by phosphoserine aminotransferase: serC (BTN_3117), serC (BTN_81).
3. O-Phospho-L-serine => L-Serine. O-Phospho-L-serine + H2O <=> L-Serine + Orthophosphate (R00582, EC 3.1.3.3). Catalysed by phosphoserine phosphatase: serB (BTN_2827), BTN_4934.

Reaction sequence 2 (genes listed for only part of it):
1. Formaldehyde => Glycerone. Reaction R01440. No gene is listed for this step.
2. Glycerone => Glycerone phosphate. Reaction R01011. No gene is listed for this step.
3. Glycerone phosphate <=> D-Fructose 1,6-bisphosphate. D-Fructose 1,6-bisphosphate <=> Glycerone phosphate + D-Glyceraldehyde 3-phosphate (R01068, EC 4.1.2.13). Catalysed by fructose-bisphosphate aldolase, class II: fba (BTN_1673).
4. D-Fructose 1,6-bisphosphate => D-Fructose 6-phosphate. D-Fructose 1,6-bisphosphate + H2O <=> D-Fructose 6-phosphate + Orthophosphate (R00762, EC 3.1.3.11). Catalysed by fructose-1,6-bisphosphatase I: BTN_111.

Further reactions:
Glycine => L-Serine. 5,10-Methylenetetrahydrofolate + Glycine + H2O <=> Tetrahydrofolate + L-Serine (R00945, EC 2.1.2.1). Catalysed by glycine hydroxymethyltransferase: BTN_317, glyA2 (BTN_4277).
2-Phospho-D-glycerate <=> Phosphoenolpyruvate. 2-Phospho-D-glycerate <=> Phosphoenolpyruvate + H2O (R00658, EC 4.2.1.11). Catalysed by enolase 1/2/3: eno (BTN_3170).
Phosphoenolpyruvate => Oxaloacetate. Orthophosphate + Oxaloacetate <=> H2O + Phosphoenolpyruvate + CO2 (R00345, EC 4.1.1.31). Catalysed by phosphoenolpyruvate carboxylase: BTN_1881.
Oxaloacetate => (S)-Malate. (S)-Malate + NAD+ <=> Oxaloacetate + NADH + H+ (R00342, EC 1.1.1.37). Catalysed by malate dehydrogenase: mdh (BTN_4028), mdh (BTN_5437).
Acetate <=> Acetyl phosphate. ATP + Acetate <=> ADP + Acetyl phosphate (R00315, EC 2.7.2.1). Catalysed by acetate kinase: ackA (BTN_5199).
Acetyl phosphate <=> Acetyl-CoA. Acetyl-CoA + Orthophosphate <=> CoA + Acetyl phosphate (R00230, EC 2.3.1.8). Catalysed by phosphate acetyltransferase: BTN_5200.
Acetate <=> Acetyl-CoA. ATP + Acetate + CoA <=> AMP + Diphosphate + Acetyl-CoA (R00235, EC 6.2.1.1). Catalysed by acetyl-CoA synthetase: BTN_2256, BTN_3384, BTN_4213, acs (BTN_4420).
(2R)-3-Sulfolactate => 3-Sulfopyruvate. (2R)-3-Sulfolactate + NAD+ <=> 3-Sulfopyruvate + NADH + H+ (R07136, EC 1.1.1.37). Catalysed by malate dehydrogenase: mdh.
D-Fructose 6-phosphate => D-Fructose 1,6-bisphosphate. ATP + D-Fructose 6-phosphate <=> ADP + D-Fructose 1,6-bisphosphate (R00756, EC 2.7.1.11). Catalysed by 6-phosphofructokinase 2: BTN_5198.
L-Serine => 5,10-Methylenetetrahydromethanopterin. L-Serine + 5,6,7,8-Tetrahydromethanopterin <=> 5,10-Methylenetetrahydromethanopterin + Glycine + H2O (R09099, EC 2.1.2.1). Catalysed by glycine hydroxymethyltransferase: BTN_317, glyA2.
2-Phospho-D-glycerate <=> 3-Phospho-D-glycerate (R01518, EC 5.4.2.11). Catalysed by 2,3-bisphosphoglycerate-dependent phosphoglycerate mutase: gpmA (BTN_1428); 2,3-bisphosphoglycerate-dependent phosphoglycerate mutase: BTN_451.
Formate => CO2. Formate + NAD+ <=> H+ + CO2 + NADH (R00519, EC 1.17.1.9). Catalysed by formate dehydrogenase major subunit: BTN_5484, BTN_5485, BTN_92; formate dehydrogenase iron-sulfur subunit: fdxH (BTN_5486), BTN_91; formate dehydrogenase subunit delta: BTN_93; formate dehydrogenase subunit gamma: BTN_5487, BTN_90.
Pyruvate => Phosphoenolpyruvate. ATP + Pyruvate + H2O <=> AMP + Phosphoenolpyruvate + Orthophosphate (R00199, EC 2.7.9.2). Catalysed by pyruvate, water dikinase: ppsA (BTN_3037).
Formaldehyde => Formate. Formaldehyde + NAD+ + H2O <=> Formate + NADH + H+ (R00604, EC 1.2.1.46). Catalysed by glutathione-independent formaldehyde dehydrogenase: fdhA (BTN_4279).
S-(Hydroxymethyl)glutathione => S-Formylglutathione. S-(Hydroxymethyl)glutathione + NAD+ <=> S-Formylglutathione + NADH + H+ (R06983, EC 1.1.1.284). Catalysed by S-(hydroxymethyl)glutathione dehydrogenase / alcohol dehydrogenase: BTN_1694.
S-Formylglutathione => Formate. S-Formylglutathione + H2O <=> Formate + Glutathione (R00527, EC 3.1.2.12). Catalysed by S-formylglutathione hydrolase: fghA (BTN_1695).

Compounds on the reference map, across all species:
CO2; Pyruvate; Acetyl-CoA; Acetate; Oxaloacetate; Glycine; Glyoxylate; Formate; L-Serine; Formaldehyde; Phosphoenolpyruvate; L-Tyrosine; D-Fructose 6-phosphate; Tetrahydrofolate; Glycerone phosphate; D-Glyceraldehyde 3-phosphate; Methanol; 5,10-Methylenetetrahydrofolate; (S)-Malate; Hydroxypyruvate; Glycerone; 3-Phospho-D-glycerate; D-Ribulose 5-phosphate; Methylamine; Acetyl phosphate; D-Xylulose 5-phosphate; CO; D-Glycerate; 2-Oxoadipate; D-Fructose 1,6-bisphosphate; Tyramine; Dimethylamine; Trimethylamine; Sulfoacetaldehyde; 2-Phospho-D-glycerate; Methanofuran; Coenzyme F420; Formylmethanofuran; O-Phospho-L-serine; S-Formylglutathione; N-Methyl-L-glutamate; Reduced coenzyme F420; Trimethylamine N-oxide; 5,6,7,8-Tetrahydromethanopterin; 5-Formyl-5,6,7,8-tetrahydromethanopterin; Methane; 3-Phosphonooxypyruvate; Coenzyme M; 2-(Methylthio)ethanesulfonate; 5,10-Methenyltetrahydromethanopterin; L-Malyl-CoA; 5,10-Methylenetetrahydromethanopterin; 5-Methyl-5,6,7,8-tetrahydromethanopterin; Coenzyme B; 5-Amino-6-(1-D-ribitylamino)uracil; Coenzyme M 7-mercaptoheptanoylthreonine-phosphate heterodisulfide; 3-Sulfopyruvate; D-arabino-Hex-3-ulose 6-phosphate; (2R)-O-Phospho-3-sulfolactate; (2R)-3-Sulfolactate; S-(Hydroxymethyl)glutathione; (R)-(Homo)2-citrate; 2-Oxopimelate; 2-Oxosuberate; 7-Oxoheptanoic acid; 7-Mercaptoheptanoic acid; 7-Mercaptoheptanoylthreonine; (-)-threo-Iso(homo)2-citrate; (R)-(Homo)3-citrate; (-)-threo-Iso(homo)3-citrate; 5-Methyl-H4SPT; Tetrahydrosarcinapterin; Coenzyme F420-3; Coenzyme F420-1; Coenzyme F420-0; 7,8-Didemethyl-8-hydroxy-5-deazariboflavin; (2S)-Lactyl-2-diphospho-5'-guanosine; (2S)-2-Phospholactate; cis-(Homo)2-aconitate; cis-(Homo)3-aconitate; gamma-Glutamyltyramine; (5-Formylfuran-3-yl)methyl phosphate; [5-(Aminomethyl)furan-3-yl]methyl phosphate; [5-(Aminomethyl)furan-3-yl]methyl diphosphate; (4-{4-[2-(gamma-L-Glutamylamino)ethyl]phenoxymethyl}furan-2-yl)methanamine; 5-Amino-5-(4-hydroxybenzyl)-6-(D-ribitylimino)-5,6-dihydrouracil; Dehydro coenzyme F420-0; Enolpyruvoyl-2-diphospho-5'-guanosine

Name of this pathway: Methane metabolism - Burkholderia thailandensis E254
KEGG pathway bthe00680
Class: Metabolism > Energy metabolism

Methane is metabolized principally by methanotrophs and methanogens in the global carbon cycle. Methanotrophs consume methane as the only source of carbon, while methanogens produce methane as a metabolic byproduct. Methylotrophs, which are microorganisms that can obtain energy for growth by oxidizing one-carbon compounds, such as methanol and methane, are situated between methanotrophs and methanogens. Methanogens can obtain energy for growth by converting a limited number of substrates to methane under anaerobic conditions. Three types of methanogenic pathways are known: CO2 to methane, methanol to methane, and acetate to methane. Methanogens use 2-mercaptoethanesulfonate (CoM; coenzyme M) as the terminal methyl carrier in methanogenesis and have four enzymes for CoM biosynthesis. Coenzyme B-Coenzyme M heterodisulfide reductase (Hdr), requiring for the final reaction steps of methanogenic pathway, is divided into two types: cytoplasmic HdrABC in most methanogens and membrane-bound HdrED in Methanosarcina species. In methanotrophs and methyltrophs methane is oxidized to form formaldehyde, which is at the diverging point for further oxidation to CO2 for energy source and assimilation for biosynthesis. There are three pathways that convert formaldehyde to C2 or C3 compounds: serine pathway, ribulose monophosphate pathway, and xylulose monophosphate pathway. The first two pathways are found in prokaryotes and the third is found in yeast. As a special case of methylotrophs, various amines can be used as carbon sources in trimethylamine metabolism.

Modules complete in this genome:
Serine biosynthesis, glycerate-3P => serine (M00020)

Related pathways:
Glycolysis / Gluconeogenesis; Pentose phosphate pathway; Glycine, serine and threonine metabolism; Lysine biosynthesis; Glyoxylate and dicarboxylate metabolism; Other carbon fixation pathways; Riboflavin metabolism; Folate biosynthesis; Nitrogen metabolism; Sulfur metabolism
